Purine nucleoside salvage in Encephalitozoon romaleae SJ-2008

Class: Purine metabolism. Proteins placed by automatic annotation (unreviewed entries).

Member: purine-nucleoside phosphorylase (EC 2.4.2.1). Genes: EROM_011100 (I7ALB8)
  a purine D-ribonucleoside + phosphate = a purine nucleobase + alpha-D-ribose 1-phosphate [RHEA:19805]
